# Ubiquinone and other terpenoid-quinone biosynthesis - Lagopus muta (rock ptarmigan)
KEGG pathway lmut00130
Organism: Lagopus muta (rock ptarmigan) (Eukaryotes > Animals > Birds > Galliformes)
The steps and any description are KEGG's general ones. This genome's genes are matched to them by orthology.
Class: Metabolism > Metabolism of cofactors and vitamins

Ubiquinone (UQ), also called coenzyme Q, and plastoquinone (PQ) are electron carriers in oxidative phosphorylation and photosynthesis, respectively. The quinoid nucleus of ubiquinone is derived from the shikimate pathway; 4-hydroxybenzoate is directly formed from chorismate in bacteria, while it can be formed from either chorismate or tyrosine in yeast. The following biosynthesis of terpenoid moiety involves reactions of prenylation, decarboxylation, and three hydroxylations alternating with three methylations. The order of these reactions are somewhat different between bacteria and yeast. Phylloquinone (vitamin K1), menaquinone (vitamin K2), and tocopherol (vitamin E) are fat-soluble vitamins. Phylloquinone is a compound present in all photosynthetic plants serving as a cofactor for photosystem I-mediated electron transport. Menaquinone is an obligatory component of the electron-transfer pathway in bacteria.

Ubiquinone biosynthesis, eukaryotes, 4-hydroxybenzoate + polyprenyl-PP => ubiquinone (module M00128, complete in this genome)
Step 1: 4-Hydroxybenzoate + all-trans-Polyprenyl diphosphate => 4-Hydroxy-3-polyprenylbenzoate. all-trans-Polyprenyl diphosphate + 4-Hydroxybenzoate <=> 4-Hydroxy-3-polyprenylbenzoate + Diphosphate (R05000, EC 2.5.1.39). Catalysed by 4-hydroxybenzoate polyprenyltransferase: COQ2 (125692263).
Step 2: 4-Hydroxy-3-polyprenylbenzoate => 3,4-Dihydroxy-5-polyprenylbenzoate. 4-Hydroxy-3-polyprenylbenzoate + 2 Reduced [2Fe-2S] ferredoxin + Oxygen + 2 H+ <=> 3,4-Dihydroxy-5-polyprenylbenzoate + 2 Oxidized [2Fe-2S] ferredoxin + H2O (R08770, EC 1.14.15.45). Catalysed by 4-hydroxy-3-polyprenylbenzoate 5-hydroxylase / 2-methoxy-6-polyprenylphenol 4-hydroxylase: COQ6 (125694301).
Step 3: 3,4-Dihydroxy-5-polyprenylbenzoate => 3-Methoxy-4-hydroxy-5-polyprenylbenzoate. 3,4-Dihydroxy-5-polyprenylbenzoate + S-Adenosyl-L-methionine <=> 3-Methoxy-4-hydroxy-5-polyprenylbenzoate + S-Adenosyl-L-homocysteine (R08771, EC 2.1.1.114). Catalysed by polyprenyldihydroxybenzoate methyltransferase / 3-demethylubiquinol 3-O-methyltransferase: COQ3 (125689684).
Step 4: 3-Methoxy-4-hydroxy-5-polyprenylbenzoate => 2-Polyprenyl-6-methoxyphenol. 3-Methoxy-4-hydroxy-5-polyprenylbenzoate <=> 2-Polyprenyl-6-methoxyphenol + CO2 (R08772, EC 4.1.1.130). Catalysed by 4-hydroxy-3-methoxy-5-polyprenylbenzoate decarboxylase: COQ4 (125702483).
Step 5: 2-Polyprenyl-6-methoxyphenol => 2-Methoxy-6-all-trans-polyprenyl-1,4-benzoquinol. 2-Polyprenyl-6-methoxyphenol + 2 Reduced [2Fe-2S] ferredoxin + Oxygen + 2 H+ <=> 2-Methoxy-6-all-trans-polyprenyl-1,4-benzoquinol + 2 Oxidized [2Fe-2S] ferredoxin + H2O (R13426, EC 1.14.15.46). Catalysed by 4-hydroxy-3-polyprenylbenzoate 5-hydroxylase / 2-methoxy-6-polyprenylphenol 4-hydroxylase: COQ6.
Step 6: 2-Methoxy-6-all-trans-polyprenyl-1,4-benzoquinol => 5-Methoxy-2-methyl-3-(all-trans-polyprenyl)benzene-1,4-diol. S-Adenosyl-L-methionine + 2-Methoxy-6-all-trans-polyprenyl-1,4-benzoquinol <=> S-Adenosyl-L-homocysteine + 5-Methoxy-2-methyl-3-(all-trans-polyprenyl)benzene-1,4-diol (R09737, EC 2.1.1.201). Catalysed by 2-methoxy-6-polyprenyl-1,4-benzoquinol methylase: COQ5 (125701902).
Step 7: 5-Methoxy-2-methyl-3-(all-trans-polyprenyl)benzene-1,4-diol <=> 2-Polyprenyl-3-methyl-6-methoxy-1,4-benzoquinone. Reaction R13456. No gene is listed for this step.
Step 8: 2-Polyprenyl-3-methyl-6-methoxy-1,4-benzoquinone => 2-Polyprenyl-3-methyl-5-hydroxy-6-methoxy-1,4-benzoquinone. 2-Polyprenyl-3-methyl-6-methoxy-1,4-benzoquinone + NADH + Oxygen <=> 2-Polyprenyl-3-methyl-5-hydroxy-6-methoxy-1,4-benzoquinone + NAD+ + H2O (R13408, EC 1.14.13.253). Catalysed by 3-demethoxyubiquinone 3-hydroxylase (NADH): COQ7 (125700906).
Step 9: 2-Polyprenyl-3-methyl-5-hydroxy-6-methoxy-1,4-benzoquinone <=> Ubiquinone. 2-Polyprenyl-3-methyl-5-hydroxy-6-methoxy-1,4-benzoquinone + S-Adenosyl-L-methionine <=> Ubiquinone + S-Adenosyl-L-homocysteine (R08781, EC 2.1.1.64). Catalysed by polyprenyldihydroxybenzoate methyltransferase / 3-demethylubiquinol 3-O-methyltransferase: COQ3.

Further reactions
5-Methoxy-2-methyl-3-(all-trans-polyprenyl)benzene-1,4-diol => 3-Demethylubiquinol. 5-Methoxy-2-methyl-3-(all-trans-polyprenyl)benzene-1,4-diol + Reduced acceptor + Oxygen <=> 3-Demethylubiquinol + Acceptor + H2O (R12067, EC 1.14.99.60). Catalysed by 3-demethoxyubiquinol 3-hydroxylase: COQ7.
Phylloquinol => Vitamin K1 epoxide. Gla protein + Vitamin K1 epoxide + H2O <=> Gla protein precursor + Phylloquinol + CO2 + Oxygen (R05144, EC 4.1.1.90). Catalysed by vitamin K-dependent gamma-carboxylase: GGCX (125685279).
Vitamin K1 epoxide => Phylloquinone. Phylloquinone + Oxidized dithiothreitol + H2O <=> Vitamin K1 epoxide + Dithiothreitol (R03511, EC 1.17.4.4). Catalysed by vitamin-K-epoxide reductase (warfarin-sensitive): VKORC1L1 (125702833).
Phylloquinone => Phylloquinol. Phylloquinone + NADH + H+ <=> Phylloquinol + NAD+ (R03816, EC 1.6.5.2). Catalysed by NAD(P)H dehydrogenase (quinone): NQO1 (125699362).
Links 2-Polyprenyl-3-methyl-6-methoxy-1,4-benzoquinone and 2-Polyprenyl-3-methyl-5-hydroxy-6-methoxy-1,4-benzoquinone. 2-Polyprenyl-3-methyl-6-methoxy-1,4-benzoquinone + Reduced acceptor + Oxygen <=> 2-Polyprenyl-3-methyl-5-hydroxy-6-methoxy-1,4-benzoquinone + Acceptor + H2O (R08775, EC 1.14.13.-). Catalysed by 3-demethoxyubiquinol 3-hydroxylase: COQ7.
Menaquinol => 2,3-Epoxymenaquinone. 2,3-Epoxymenaquinone + Gla protein + H2O <=> Menaquinol + Gla protein precursor + CO2 + Oxygen (R09991, EC 4.1.1.90). Catalysed by vitamin K-dependent gamma-carboxylase: GGCX.
2,3-Epoxymenaquinone => Menaquinone. 2,3-Epoxymenaquinone + Dithiothreitol <=> Menaquinone + Oxidized dithiothreitol + H2O (R09992, EC 1.17.4.4). Catalysed by vitamin-K-epoxide reductase (warfarin-sensitive): VKORC1L1.
Menaquinone => Menaquinol. Menaquinone + H+ + NADH <=> Menaquinol + NAD+ (R02964, EC 1.6.5.2). Catalysed by NAD(P)H dehydrogenase (quinone): NQO1.
L-Tyrosine => 3-(4-Hydroxyphenyl)pyruvate. L-Tyrosine + 2-Oxoglutarate <=> 3-(4-Hydroxyphenyl)pyruvate + L-Glutamate (R00734, EC 2.6.1.5). Catalysed by tyrosine aminotransferase: TAT (125699420).
3-(4-Hydroxyphenyl)pyruvate => Homogentisate. 3-(4-Hydroxyphenyl)pyruvate + Oxygen <=> Homogentisate + CO2 (R02521, EC 1.13.11.27). Catalysed by 4-hydroxyphenylpyruvate dioxygenase: HPD (125701629).
2-Hexaprenyl-3-methyl-5-hydroxy-6-methoxy-1,4-benzoquinone => Ubiquinone. 2-Hexaprenyl-3-methyl-5-hydroxy-6-methoxy-1,4-benzoquinone + S-Adenosyl-L-methionine <=> Ubiquinone-6 + S-Adenosyl-L-homocysteine (R02175, EC 2.1.1.64). Catalysed by polyprenyldihydroxybenzoate methyltransferase / 3-demethylubiquinol 3-O-methyltransferase: COQ3.
S-Adenosyl-L-methionine + 3-Demethylubiquinone-9 <=> S-Adenosyl-L-homocysteine + Ubiquinone-9 (R07235, EC 2.1.1.64). Catalysed by polyprenyldihydroxybenzoate methyltransferase / 3-demethylubiquinol 3-O-methyltransferase: COQ3.
2-Polyprenyl-6-methoxyphenol + Oxygen <=> 2-Polyprenyl-6-methoxy-1,4-benzoquinone + H2O (R08773, EC 1.14.13.-). Catalysed by 4-hydroxy-3-polyprenylbenzoate 5-hydroxylase / 2-methoxy-6-polyprenylphenol 4-hydroxylase: COQ6.
2-Polyprenyl-6-methoxy-1,4-benzoquinone + S-Adenosyl-L-methionine <=> 2-Polyprenyl-3-methyl-6-methoxy-1,4-benzoquinone + S-Adenosyl-L-homocysteine (R08774). Catalysed by 2-methoxy-6-polyprenyl-1,4-benzoquinol methylase: COQ5.

Modules complete in this genome
Ubiquinone biosynthesis, eukaryotes, 4-hydroxybenzoate + polyprenyl-PP => ubiquinone (M00128)
